A KEGG organism pathway
Organism: Arcanobacterium canis (Prokaryotes > Bacteria > Actinomycetota > Arcanobacterium)
Projected from a reference pathway through KEGG orthologs, so not all of it need apply to this organism.

Reactions
  3-Methyl-2-oxobutanoic acid => L-Valine. L-Valine + 2-Oxoglutarate <=> 3-Methyl-2-oxobutanoic acid + L-Glutamate (R01214, EC 2.6.1.42). Catalysed by branched-chain amino acid aminotransferase: P7079_05900.
  (S)-3-Methyl-2-oxopentanoic acid => L-Isoleucine. L-Isoleucine + 2-Oxoglutarate <=> (S)-3-Methyl-2-oxopentanoic acid + L-Glutamate (R02199, EC 2.6.1.42). Catalysed by branched-chain amino acid aminotransferase: P7079_05900.
  L-Leucine <=> 4-Methyl-2-oxopentanoate. L-Leucine + 2-Oxoglutarate <=> 4-Methyl-2-oxopentanoate + L-Glutamate (R01090, EC 2.6.1.42). Catalysed by branched-chain amino acid aminotransferase: P7079_05900.

The pathway described above: Valine, leucine and isoleucine biosynthesis - Arcanobacterium canis
KEGG pathway acas00290
Class: Metabolism > Amino acid metabolism
